FAD biosynthesis in Sclerurus mexicanus

Class: Cofactor biosynthesis. Proteins placed by automatic annotation (unreviewed entries).

Sub-pathway: FAD from FMN
Step 1 of 1: FAD synthase (EC 2.7.7.2). Genes: Flad1 (SCLMEX_R04986, A0A7K8WCU7)
  FMN + ATP + H(+) = FAD + diphosphate [RHEA:17237]
